Fructose and mannose metabolism - Morganella morganii
KEGG pathway mmk00051
Organism: Morganella morganii (Prokaryotes > Bacteria > Enterobacteria > Morganella)
The steps and any description are KEGG's general ones. This genome's genes are matched to them by orthology.
Class: Metabolism > Carbohydrate metabolism

## Reactions
- D-Fructose 6-phosphate <=> D-Mannose 6-phosphate. D-Mannose 6-phosphate <=> D-Fructose 6-phosphate (R00772, EC 5.3.1.8). Catalysed by mannose-6-phosphate isomerase: MU9_2246.
- D-Fructose => D-Fructose 6-phosphate. ATP + D-Fructose <=> ADP + D-Fructose 6-phosphate (R00760, EC 2.7.1.4). Catalysed by fructokinase: MU9_3280.
- D-Fructose 6-phosphate => D-Fructose 1,6-bisphosphate. ATP + D-Fructose 6-phosphate <=> ADP + D-Fructose 1,6-bisphosphate (R00756, EC 2.7.1.11). Catalysed by 6-phosphofructokinase 1: MU9_571.
- D-Fructose 1,6-bisphosphate => D-Fructose 6-phosphate. D-Fructose 1,6-bisphosphate + H2O <=> D-Fructose 6-phosphate + Orthophosphate (R00762, EC 3.1.3.11). Catalysed by fructose-1,6-bisphosphatase I: MU9_194.
- D-Fructose 1,6-bisphosphate <=> D-Glyceraldehyde 3-phosphate. D-Fructose 1,6-bisphosphate <=> Glycerone phosphate + D-Glyceraldehyde 3-phosphate (R01068, EC 4.1.2.13). Catalysed by fructose-bisphosphate aldolase, class II: MU9_92, MU9_1175; fructose-bisphosphate aldolase, class I: MU9_2518.
- D-Glyceraldehyde 3-phosphate <=> Glycerone phosphate (R01015, EC 5.3.1.1). Catalysed by triosephosphate isomerase (TIM): MU9_572.
- D-Fructose 1-phosphate <=> Glycerone phosphate + D-Glyceraldehyde (R02568, EC 4.1.2.13). Catalysed by fructose-bisphosphate aldolase, class II: MU9_92, MU9_1175; fructose-bisphosphate aldolase, class I: MU9_2518.
- D-Fructose 1-phosphate => D-Fructose 1,6-bisphosphate. ATP + D-Fructose 1-phosphate <=> ADP + D-Fructose 1,6-bisphosphate (R13203, EC 2.7.1.56). Catalysed by 1-phosphofructokinase: MU9_2753.
- D-Mannose => D-Mannose 6-phosphate. Protein N(pi)-phospho-L-histidine + D-Mannose <=> Protein histidine + D-Mannose 6-phosphate (R02630, EC 2.7.1.191). Catalysed by mannose PTS system EIIAB component: MU9_1936; mannose PTS system EIIC component: MU9_1935; mannose PTS system EIID component: MU9_1934.
- L-Fuculose 1-phosphate => (S)-Lactaldehyde + Glycerone phosphate. L-Fuculose 1-phosphate <=> Glycerone phosphate + (S)-Lactaldehyde (R02262, EC 4.1.2.17). Catalysed by L-fuculose-phosphate aldolase: MU9_3121.
- D-Mannitol 1-phosphate <=> Mannitol. D-Mannitol 1-phosphate + H2O <=> Mannitol + Orthophosphate (R02167, EC 3.1.3.22). Catalysed by mannitol-1-/sugar-/sorbitol-6-phosphatase: MU9_2563; mannitol-1-/sugar-/sorbitol-6-/2-deoxyglucose-6-phosphatase: MU9_2457.
